EMBL GEMs Sphingobacterium wenxiniae DSM 22789: Glutamate metabolism
Organism: Sphingobacterium wenxiniae DSM 22789
6 reactions and 7 genes.
The model file names no subsystems; reactions are grouped by the subsystem or pathway that their identifiers have in BiGG, VMH, KEGG or MetaCyc, so a group may be only a fragment of its pathway.

1. Glutaminase, EC 6.3.5.5
   L-Glutamine + H2O => L-Glutamate + Ammonium  (periplasm)
   Genes: WP_093367422.1

2. Glutamine synthetase, EC 6.3.1.2
   ATP + L-Glutamate + Ammonium => ADP + L-Glutamine + H+ + Phosphate  (cytosol)
   Genes: WP_093363630.1

3. Glutaminase, EC 6.3.5.5
   L-Glutamine + H2O => L-Glutamate + Ammonium  (cytosol)
   Genes: WP_093363726.1

4. Glutamate dehydrogenase  NAD, EC 1.4.1.4
   L-Glutamate + H2O + NAD+ => 2-Oxoglutarate + H+ + NADH + Ammonium  (cytosol)
   Genes: WP_093363936.1 or WP_093364844.1

5. Glutamate dehydrogenase (NADP), EC 1.4.1.4
   L-Glutamate + H2O + NADP+ <=> 2-Oxoglutarate + H+ + NADPH + Ammonium  (cytosol)
   Genes: WP_093363936.1 or WP_093364844.1

6. Glutamate synthase (NADPH), EC 1.4.1.13
   2-Oxoglutarate + L-Glutamine + H+ + NADPH => 2 L-Glutamate + NADP+  (cytosol)
   Genes: WP_093364532.1 and WP_093364533.1

Genes: WP_093363630.1, WP_093363936.1, WP_093364844.1, WP_093363726.1, WP_093367422.1, WP_093364532.1, WP_093364533.1